A KEGG organism pathway
Organism: Shewanella xiamenensis (Prokaryotes > Bacteria > other Gammaproteobacteria > Shewanella)
The steps and any description are KEGG's general ones. This genome's genes are matched to them by orthology.

Reactions
  L-Tyrosine <=> 3-(4-Hydroxyphenyl)pyruvate. L-Tyrosine + 2-Oxoglutarate <=> 3-(4-Hydroxyphenyl)pyruvate + L-Glutamate (R00734, EC 2.6.1.1, 2.6.1.57, 2.6.1.9). Catalysed by aspartate aminotransferase: MKD32_09860; histidinol-phosphate aminotransferase: hisC (MKD32_09040); aromatic-amino-acid transaminase: MKD32_10370.
  Prephenate => 3-(4-Hydroxyphenyl)pyruvate. Prephenate + NAD+ <=> 3-(4-Hydroxyphenyl)pyruvate + CO2 + NADH + H+ (R01728, EC 1.3.1.12). Catalysed by chorismate mutase / prephenate dehydrogenase: tyrA (MKD32_14765).

Compounds on the reference map, across all species
L-Tyrosine; L-Proline; Prephenate; 3-(4-Hydroxyphenyl)pyruvate; Coumermycin A1; Novobiocin; Clorobiocin; 3-Dimethylallyl-4-hydroxyphenylpyruvate; 3-Dimethylallyl-4-hydroxymandelic acid; 3-Dimethylallyl-4-hydroxybenzoate; 3-Dimethylallyl-4-hydroxybenzaldehyde; 3-Dimethylallyl-beta-hydroxy-L-tyrosyl-[pcp]; L-Tyrosyl-[pcp]; beta-Hydroxy-L-tyrosyl-[pcp]; beta-Keto-L-tyrosyl-[pcp]; 2-Hydroxy-beta-keto-L-tyrosyl-[pcp]; 3-Amino-4,7-dihydroxycoumarin; 3-Amino-4,7-dihydroxy-8-chlorocoumarin; L-Prolyl-[pcp]; Chlorobiocic acid; Novclobiocin 105; Novclobiocin 104; Novobiocic acid; Demethyldecarbamoylnovobiocin; Decarbamoylnovobiocin; 3-Methylpyrrole-2,4-dicarboxylic acid; Coumermic acid; Coumermycin D; dTDP-5-dimethyl-L-lyxose; Pyrrole-2-carbonyl-[pcp]; 8-Demethylnovobiocic acid; 5-[[(4,7-Dihydroxy-2-oxo-2H-1-benzopyran-3-yl)amino]carbonyl]-4-methyl-1H-pyrrole-3-carboxylate

This pathway is Novobiocin biosynthesis - Shewanella xiamenensis.
KEGG pathway sxm00401
Class: Metabolism > Biosynthesis of other secondary metabolites

Drugs
  Coumermycin (USAN)

Related pathways
  Arginine and proline metabolism; Phenylalanine, tyrosine and tryptophan biosynthesis; Polyketide sugar unit biosynthesis
